Organism: Bartonella australis AUST/NH1. Proteins placed by automatic annotation (unreviewed entries).

Sub-pathway: N(2)-acetyl-L-ornithine from L-glutamate
Step 1 of 4: amino-acid N-acetyltransferase (EC 2.3.1.1); glutamate N-acetyltransferase (EC 2.3.1.35). Genes: argJ (BAnh1_03250, M1NS82)
  L-glutamate + acetyl-CoA = N-acetyl-L-glutamate + CoA + H(+) [RHEA:24292]
  N(2)-acetyl-L-ornithine + L-glutamate = N-acetyl-L-glutamate + L-ornithine [RHEA:15349]
Step 2 of 4: acetylglutamate kinase (EC 2.7.2.8). Genes: argB (BAnh1_00730, M1PBE6)
  N-acetyl-L-glutamate + ATP = N-acetyl-L-glutamyl 5-phosphate + ADP [RHEA:14629]
Step 3 of 4: N-acetyl-gamma-glutamyl-phosphate reductase (EC 1.2.1.38). Genes: argC (BAnh1_05830, M1NYB9)
  N-acetyl-L-glutamate 5-semialdehyde + phosphate + NADP(+) = N-acetyl-L-glutamyl 5-phosphate + NADPH + H(+) [RHEA:21588]
Step 4 of 4: acetylornithine transaminase (EC 2.6.1.11). Genes: argD (BAnh1_01110, M1NRQ7)
  N(2)-acetyl-L-ornithine + 2-oxoglutarate = N-acetyl-L-glutamate 5-semialdehyde + L-glutamate [RHEA:18049]

Sub-pathway: carbamoyl phosphate from bicarbonate
Step 1 of 1: carbamoyl-phosphate synthase (glutamine-hydrolyzing) (EC 6.3.5.5). Genes: carA (BAnh1_08640, M1P4F7)
  hydrogencarbonate + L-glutamine + 2 ATP + H2O = carbamoyl phosphate + L-glutamate + 2 ADP + phosphate + 2 H(+) [RHEA:18633]
  L-glutamine + H2O = L-glutamate + NH4(+) [RHEA:15889]
Step 1 of 1: carbamoyl-phosphate synthase (glutamine-hydrolyzing) (EC 6.3.5.5); carbamoyl-phosphate synthase (ammonia) (EC 6.3.4.16). Genes: carB (BAnh1_08660, M1NZ74)
  hydrogencarbonate + L-glutamine + 2 ATP + H2O = carbamoyl phosphate + L-glutamate + 2 ADP + phosphate + 2 H(+) [RHEA:18633]
  hydrogencarbonate + NH4(+) + 2 ATP = carbamoyl phosphate + 2 ADP + phosphate + 2 H(+) [RHEA:18029]

Pathway: L-arginine biosynthesis (amino-acid biosynthesis) in Bartonella australis AUST/NH1.
